FAD biosynthesis in Chryseobacterium takakiae

Class: Cofactor biosynthesis. Proteins placed by automatic annotation (unreviewed entries).

Sub-pathway: FAD from FMN
Step 1 of 1: FAD synthase (EC 2.7.7.2); riboflavin kinase (EC 2.7.1.26). Genes: SAMN05444408_10158 (A0A1M4SUY5)
  FMN + ATP + H(+) = FAD + diphosphate [RHEA:17237]
  riboflavin + ATP = FMN + ADP + H(+) [RHEA:14357]
